A KEGG organism pathway
Organism: Clostridium cellulosi (Prokaryotes > Bacteria > Clostridia > unclassified Oscillospiraceae)
The steps and any description are KEGG's general ones. This genome's genes are matched to them by orthology.

Reaction sequence 1:
Step 1: Pyruvate => (S)-2-Acetolactate. (S)-2-Acetolactate + CO2 <=> 2 Pyruvate (R00226, EC 2.2.1.6). Catalysed by acetolactate synthase I/II/III large subunit: ilvB (CCDG5_1111); acetolactate synthase I/III small subunit: CCDG5_1119.
Step 2: (S)-2-Acetolactate <=> 3-Hydroxy-3-methyl-2-oxobutanoic acid (R05071, EC 1.1.1.86). Catalysed by ketol-acid reductoisomerase: ilvC (CCDG5_1118).
Step 3: 3-Hydroxy-3-methyl-2-oxobutanoic acid <=> (R)-2,3-Dihydroxy-3-methylbutanoate. (R)-2,3-Dihydroxy-3-methylbutanoate + NADP+ <=> 3-Hydroxy-3-methyl-2-oxobutanoic acid + NADPH + H+ (R04440, EC 1.1.1.86). Catalysed by ketol-acid reductoisomerase: ilvC.
Alternative to steps 2-3: (S)-2-Acetolactate => (R)-2,3-Dihydroxy-3-methylbutanoate. (R)-2,3-Dihydroxy-3-methylbutanoate + NADP+ <=> (S)-2-Acetolactate + NADPH + H+ (R04439, EC 1.1.1.86). Catalysed by ketol-acid reductoisomerase: ilvC.
Step 4: (R)-2,3-Dihydroxy-3-methylbutanoate => 3-Methyl-2-oxobutanoic acid. (R)-2,3-Dihydroxy-3-methylbutanoate <=> 3-Methyl-2-oxobutanoic acid + H2O (R04441, EC 4.2.1.9). Catalysed by dihydroxy-acid dehydratase: ilvD (CCDG5_1112).
Step 5: 3-Methyl-2-oxobutanoic acid => L-Valine. L-Valine + 2-Oxoglutarate <=> 3-Methyl-2-oxobutanoic acid + L-Glutamate (R01214, EC 2.6.1.42). Catalysed by branched-chain amino acid aminotransferase: ilvE (CCDG5_0879).
Step 6: New starting compound: 2-Oxobutanoate => (S)-2-Aceto-2-hydroxybutanoate. Pyruvate + 2-Oxobutanoate <=> (S)-2-Aceto-2-hydroxybutanoate + CO2 (R08648, EC 2.2.1.6). Catalysed by acetolactate synthase I/II/III large subunit: ilvB; acetolactate synthase I/III small subunit: CCDG5_1119.
Step 7: (S)-2-Aceto-2-hydroxybutanoate <=> (R)-3-Hydroxy-3-methyl-2-oxopentanoate (R05069, EC 1.1.1.86). Catalysed by ketol-acid reductoisomerase: ilvC.
Step 8: (R)-3-Hydroxy-3-methyl-2-oxopentanoate <=> (R)-2,3-Dihydroxy-3-methylpentanoate. (R)-2,3-Dihydroxy-3-methylpentanoate + NADP+ <=> (R)-3-Hydroxy-3-methyl-2-oxopentanoate + NADPH + H+ (R05068, EC 1.1.1.86). Catalysed by ketol-acid reductoisomerase: ilvC.
Step 9: (R)-2,3-Dihydroxy-3-methylpentanoate => (S)-3-Methyl-2-oxopentanoic acid. (R)-2,3-Dihydroxy-3-methylpentanoate <=> (S)-3-Methyl-2-oxopentanoic acid + H2O (R05070, EC 4.2.1.9). Catalysed by dihydroxy-acid dehydratase: ilvD.
Step 10: (S)-3-Methyl-2-oxopentanoic acid => L-Isoleucine. L-Isoleucine + 2-Oxoglutarate <=> (S)-3-Methyl-2-oxopentanoic acid + L-Glutamate (R02199, EC 2.6.1.42). Catalysed by branched-chain amino acid aminotransferase: ilvE.

Reaction sequence 2:
Step 1: 3-Methyl-2-oxobutanoic acid + Acetyl-CoA => alpha-Isopropylmalate. alpha-Isopropylmalate + CoA <=> Acetyl-CoA + 3-Methyl-2-oxobutanoic acid + H2O (R01213, EC 2.3.3.13). Catalysed by 2-isopropylmalate synthase: leuA1 (CCDG5_0446), CCDG5_1116, leuA3 (CCDG5_1117), CCDG5_1638.
Step 2: alpha-Isopropylmalate <=> (2R,3S)-3-Isopropylmalate. alpha-Isopropylmalate <=> 2-Isopropylmaleate + H2O (R03968, EC 4.2.1.33). Catalysed by 3-isopropylmalate/(R)-2-methylmalate dehydratase large subunit: leuC (CCDG5_1115); 3-isopropylmalate/(R)-2-methylmalate dehydratase small subunit: leuD (CCDG5_1114). Then: (2R,3S)-3-Isopropylmalate <=> 2-Isopropylmaleate + H2O (R04001, EC 4.2.1.33). Catalysed by 3-isopropylmalate/(R)-2-methylmalate dehydratase large subunit: leuC; 3-isopropylmalate/(R)-2-methylmalate dehydratase small subunit: leuD.
Step 3: (2R,3S)-3-Isopropylmalate => 4-Methyl-2-oxopentanoate. (2R,3S)-3-Isopropylmalate + NAD+ <=> (2S)-2-Isopropyl-3-oxosuccinate + NADH + H+ (R04426, EC 1.1.1.85). Catalysed by 3-isopropylmalate dehydrogenase: leuB (CCDG5_1113). Then: 4-Methyl-2-oxopentanoate + CO2 <=> (2S)-2-Isopropyl-3-oxosuccinate (R01652). Non-enzymatic.

Reaction sequence 3 (genes listed for only part of it):
Step 1: Pyruvate => (R)-2-Methylmalate. Reaction R07399. No gene is listed for this step.
Step 2: (R)-2-Methylmalate => 2-Methylmaleate. (R)-2-Methylmalate <=> 2-Methylmaleate + H2O (R03896, EC 4.2.1.35). Catalysed by 3-isopropylmalate/(R)-2-methylmalate dehydratase large subunit: leuC; 3-isopropylmalate/(R)-2-methylmalate dehydratase small subunit: leuD.
Step 3: 2-Methylmaleate => D-erythro-3-Methylmalate. 2-Methylmaleate + H2O <=> D-erythro-3-Methylmalate (R03898, EC 4.2.1.35). Catalysed by 3-isopropylmalate/(R)-2-methylmalate dehydratase large subunit: leuC; 3-isopropylmalate/(R)-2-methylmalate dehydratase small subunit: leuD.
Step 4: D-erythro-3-Methylmalate => 2-Oxobutanoate. 2-Oxobutanoate + CO2 + NADH + H+ <=> D-erythro-3-Methylmalate + NAD+ (R00994, EC 1.1.1.85). Catalysed by 3-isopropylmalate dehydrogenase: leuB.

Further reactions:
L-Leucine <=> 4-Methyl-2-oxopentanoate. L-Leucine + 2-Oxoglutarate <=> 4-Methyl-2-oxopentanoate + L-Glutamate (R01090, EC 2.6.1.42). Catalysed by branched-chain amino acid aminotransferase: ilvE.

This pathway is Valine, leucine and isoleucine biosynthesis - Clostridium cellulosi.
KEGG pathway ccel00290
Class: Metabolism > Amino acid metabolism

Modules complete in this genome:
Valine/isoleucine biosynthesis, pyruvate => valine / 2-oxobutanoate => isoleucine (M00019)
Leucine biosynthesis, 2-oxoisovalerate => 2-oxoisocaproate (M00432)
